Organism: Zea mays
Source: MapMan bin assignment (PLAZA 5.0)

DCMP deaminase (1):
LOC100285892

Deoxyuridine triphosphatase (1):
LOC124310635

Deoxyguanidine triphosphatase (2):
- LOC103634732 (deoxynucleoside triphosphate triphosphohydrolase SAMHD1 homolog)
- LOC103649905 (deoxynucleoside triphosphate triphosphohydrolase SAMHD1 homolog)

MapMan bin: Nucleotide metabolism > deoxynucleotides > catabolism
Identifier: 6.3.3
Parent bin: Nucleotide metabolism > deoxynucleotides
Child terms with annotated genes: Nucleotide metabolism > deoxynucleotides > catabolism > dCMP deaminase (1); Nucleotide metabolism > deoxynucleotides > catabolism > deoxyuridine triphosphatase (DUT) (1); Nucleotide metabolism > deoxynucleotides > catabolism > deoxyguanidine triphosphatase (VEN4) (2)
